Organism: Panicum hallii
Source: MapMan bin assignment (PLAZA 5.0)

Genes assigned to this bin (1):
- Pahal.9G635800

MapMan bin: Chromatin organisation > post-translational histone modification > histone acetylation > NuA4 histone acetyltransferase complex > module shared with NuA4/SWR1 complexes > component ARP4
Identifier: 12.3.1.1.5.1
Parent bin: Chromatin organisation > post-translational histone modification > histone acetylation > NuA4 histone acetyltransferase complex > module shared with NuA4/SWR1 complexes
